CTP biosynthesis via de novo pathway in Nesidiocoris tenuis

Class: Pyrimidine metabolism. Proteins placed by automatic annotation (unreviewed entries).

Sub-pathway: CTP from UDP
Step 2 of 2: CTP synthase (glutamine hydrolyzing) (EC 6.3.4.2). Genes: NTEN_LOCUS3614 (A0A6H5G484), NTEN_LOCUS23470 (A0A6H5HQF5)
  UTP + L-glutamine + ATP + H2O = CTP + L-glutamate + ADP + phosphate + 2 H(+) [RHEA:26426]
